C5-Branched dibasic acid metabolism - Corynebacterium ramonii FRC0011
KEGG pathway cus00660
Organism: Corynebacterium ramonii FRC0011 (Prokaryotes > Bacteria > Actinomycetota > Corynebacterium)
Genes are placed on KEGG's reference pathway by orthology. The organism may not use every step.
Class: Metabolism > Carbohydrate metabolism

Isoleucine biosynthesis, pyruvate => 2-oxobutanoate (module M00535, partly present)
(1) Pyruvate => (R)-2-Methylmalate. Reaction R07399. No gene is listed for this step.
(2) (R)-2-Methylmalate <=> 2-Methylmaleate. (R)-2-Methylmalate <=> 2-Methylmaleate + H2O (R03896, EC 4.2.1.35). Catalysed by 3-isopropylmalate/(R)-2-methylmalate dehydratase large subunit: leuC (CulFRC11_0983); 3-isopropylmalate/(R)-2-methylmalate dehydratase small subunit: leuD (CulFRC11_0984).
(3) 2-Methylmaleate <=> D-erythro-3-Methylmalate. 2-Methylmaleate + H2O <=> D-erythro-3-Methylmalate (R03898, EC 4.2.1.35). Catalysed by 3-isopropylmalate/(R)-2-methylmalate dehydratase large subunit: leuC; 3-isopropylmalate/(R)-2-methylmalate dehydratase small subunit: leuD.
(4) D-erythro-3-Methylmalate <=> 2-Oxobutanoate. 2-Oxobutanoate + CO2 + NADH + H+ <=> D-erythro-3-Methylmalate + NAD+ (R00994, EC 1.1.1.85). Catalysed by 3-isopropylmalate dehydrogenase: leuB (CulFRC11_0955).

Further reactions
Pyruvate => (S)-2-Acetolactate. (S)-2-Acetolactate + CO2 <=> 2 Pyruvate (R00226, EC 2.2.1.6). Catalysed by acetolactate synthase I/II/III large subunit: ilvB (CulFRC11_0947); acetolactate synthase I/III small subunit: ilvN (CulFRC11_0948).
(S)-2-Acetolactate => (R)-Acetoin. (S)-2-Acetolactate <=> (R)-Acetoin + CO2 (R02948, EC 4.1.1.5). Catalysed by acetolactate decarboxylase: alsD (CulFRC11_0840).

Compounds on the reference map, across all species
Pyruvate; Acetyl-CoA; L-Glutamate; 2-Oxoglutarate; Acetate; Glyoxylate; Propanoyl-CoA; 2-Oxobutanoate; cis-Aconitate; Itaconate; Itaconyl-CoA; 4-Methylene-L-glutamate; (R)-Acetoin; (3S)-Citramalyl-CoA; 4-Methylene-L-glutamine; Mesaconate; 2-Methylmaleate; trans-Aconitate; (R)-2-Methylmalate; (S)-2-Methylmalate; 2-Hydroxyglutarate; Propanoyl phosphate; L-threo-3-Methylaspartate; (S)-2-Acetolactate; L-erythro-3-Methylmalyl-CoA; 2-Methylfumaryl-CoA; L-threo-3-Methylmalate; Methyloxaloacetate; D-threo-3-Methylmalate; D-erythro-3-Methylmalate; Parapyruvate; 4-Hydroxy-4-methylglutamate; 4-Methylene-2-oxoglutarate; 4-Methyl-L-glutamate; 2-Hydroxyparaconate

Related pathways
Glycolysis / Gluconeogenesis; Citrate cycle (TCA cycle); Alanine, aspartate and glutamate metabolism; Valine, leucine and isoleucine biosynthesis; Pyruvate metabolism; Propanoate metabolism; Nicotinate and nicotinamide metabolism
